Biotin biosynthesis in Ilyobacter polytropus DSM 2926

Class: Cofactor biosynthesis. Proteins placed by automatic annotation (unreviewed entries).

Sub-pathway: 7,8-diaminononanoate from 8-amino-7-oxononanoate (SAM route)
Step 1 of 1: adenosylmethionine--8-amino-7-oxononanoate transaminase (EC 2.6.1.62). Genes: bioA (Ilyop_1768, E3H8Y5)
  (8S)-8-amino-7-oxononanoate + S-adenosyl-L-methionine = S-adenosyl-4-methylsulfanyl-2-oxobutanoate + (7R,8S)-7,8-diammoniononanoate [RHEA:16861]

Sub-pathway: biotin from 7,8-diaminononanoate
Step 1 of 2: dethiobiotin synthase (EC 6.3.3.3). Genes: bioD (Ilyop_1552, E3H8R7)
  (7R,8S)-7,8-diammoniononanoate + CO2 + ATP = (4R,5S)-dethiobiotin + ADP + phosphate + 3 H(+) [RHEA:15805]
Step 2 of 2: biotin synthase (EC 2.8.1.6). Genes: bioB (Ilyop_0228, E3H945), bioB (Ilyop_2722, E3HCT2)
  (4R,5S)-dethiobiotin + (sulfur carrier)-SH + 2 reduced [2Fe-2S]-[ferredoxin] + 2 S-adenosyl-L-methionine = (sulfur carrier)-H + biotin + 2 5'-deoxyadenosine + 2 L-methionine + 2 oxidized [2Fe-2S]-[ferredoxin] [RHEA:22060]

Not placed at a step:
Member: 8-amino-7-oxononanoate synthase (EC 2.3.1.47). Genes: Ilyop_1465 (E3H814)
  6-carboxyhexanoyl-[ACP] + L-alanine + H(+) = (8S)-8-amino-7-oxononanoate + holo-[ACP] + CO2 [RHEA:42288]
